Acetyl-CoA biosynthesis in Oceanobacillus arenosus

Class: Metabolic intermediate biosynthesis. Proteins placed by automatic annotation (unreviewed entries).

Sub-pathway: acetyl-CoA from acetate
Step 1 of 2: acetate kinase (EC 2.7.2.1). Genes: ackA (CWR48_17070, A0A3D8PMI6)
  acetate + ATP = acetyl phosphate + ADP [RHEA:11352]
